A KEGG organism pathway
Organism: Polynucleobacter corsicus (Prokaryotes > Bacteria > Betaproteobacteria > Polynucleobacter)
The steps and any description are KEGG's general ones. This genome's genes are matched to them by orthology.

Reaction sequence 1
1) D-Fructose 6-phosphate + D-Glyceraldehyde 3-phosphate <=> D-Erythrose 4-phosphate + D-Xylulose 5-phosphate (R01067, EC 2.2.1.1). Catalysed by transketolase: tkt (C2747_01195).
2) D-Erythrose 4-phosphate + D-Fructose 6-phosphate <=> Sedoheptulose 7-phosphate + D-Glyceraldehyde 3-phosphate. Sedoheptulose 7-phosphate + D-Glyceraldehyde 3-phosphate <=> D-Erythrose 4-phosphate + D-Fructose 6-phosphate (R08575, EC 2.2.1.2). Catalysed by transaldolase: tal (C2747_06035).
3) Sedoheptulose 7-phosphate + D-Glyceraldehyde 3-phosphate <=> D-Ribose 5-phosphate + D-Xylulose 5-phosphate (R01641, EC 2.2.1.1). Catalysed by transketolase: tkt.
4) D-Xylulose 5-phosphate <=> D-Ribulose 5-phosphate. D-Ribulose 5-phosphate <=> D-Xylulose 5-phosphate (R01529, EC 5.1.3.1). Catalysed by ribulose-phosphate 3-epimerase: rpe (C2747_00805).
5) D-Ribulose 5-phosphate <=> D-Ribose 5-phosphate. D-Ribose 5-phosphate <=> D-Ribulose 5-phosphate (R01056, EC 5.3.1.6). Catalysed by ribose 5-phosphate isomerase A: rpiA (C2747_06030).

Reaction sequence 2 (genes listed for only part of it)
1) beta-D-Glucose 6-phosphate => D-Glucono-1,5-lactone 6-phosphate. Reaction R02736 or R10907. No gene is listed for this step.
2) D-Glucono-1,5-lactone 6-phosphate => 6-Phospho-D-gluconate. Reaction R02035. No gene is listed for this step.
3) 6-Phospho-D-gluconate => D-Ribulose 5-phosphate. Reaction R01528 or R10221. No gene is listed for this step.
4) D-Ribulose 5-phosphate <=> D-Xylulose 5-phosphate. Reaction R01529 (rpe), as in step 4 of reaction sequence 1.
5) From the product of step 3: D-Ribulose 5-phosphate <=> D-Ribose 5-phosphate. Reaction R01056 (rpiA), as in step 5 of reaction sequence 1.
6) D-Ribose 5-phosphate + D-Xylulose 5-phosphate <=> Sedoheptulose 7-phosphate + D-Glyceraldehyde 3-phosphate. Reaction R01641 (tkt), as in step 3 of reaction sequence 1.
7) Sedoheptulose 7-phosphate + D-Glyceraldehyde 3-phosphate <=> D-Erythrose 4-phosphate + D-Fructose 6-phosphate. Reaction R08575 (tal), as in step 2 of reaction sequence 1.
8) D-Erythrose 4-phosphate + D-Xylulose 5-phosphate <=> D-Fructose 6-phosphate + D-Glyceraldehyde 3-phosphate. Reaction R01067 (tkt), as in step 1 of reaction sequence 1.
9) D-Fructose 6-phosphate <=> alpha-D-Glucose 6-phosphate. alpha-D-Glucose 6-phosphate <=> D-Fructose 6-phosphate (R13199, EC 5.3.1.9). Catalysed by glucose-6-phosphate isomerase: pgi (C2747_03930).
10) alpha-D-Glucose 6-phosphate <=> beta-D-Glucose 6-phosphate (R02739, EC 5.3.1.9). Catalysed by glucose-6-phosphate isomerase: pgi.

Further reactions
* D-Fructose 1,6-bisphosphate <=> D-Glyceraldehyde 3-phosphate. D-Fructose 1,6-bisphosphate <=> Glycerone phosphate + D-Glyceraldehyde 3-phosphate (R01068, EC 4.1.2.13). Catalysed by fructose-bisphosphate aldolase, class II: C2747_09135.
* D-Ribose 5-phosphate <=> 5-Phospho-alpha-D-ribose 1-diphosphate. ATP + D-Ribose 5-phosphate <=> AMP + 5-Phospho-alpha-D-ribose 1-diphosphate (R01049, EC 2.7.6.1). Catalysed by ribose-phosphate pyrophosphokinase: C2747_09610.
* D-Fructose 1,6-bisphosphate => D-Fructose 6-phosphate. D-Fructose 1,6-bisphosphate + H2O <=> D-Fructose 6-phosphate + Orthophosphate (R00762, EC 3.1.3.11). Catalysed by fructose-1,6-bisphosphatase I: C2747_02580.
* alpha-D-Glucose 6-phosphate <=> beta-D-Fructose 6-phosphate (R02740, EC 5.3.1.9). Catalysed by glucose-6-phosphate isomerase: pgi.
* D-Gluconic acid <=> 2-Keto-D-gluconic acid. D-Gluconic acid + NADP+ <=> 2-Keto-D-gluconic acid + NADPH + H+ (R01739, EC 1.1.1.215). Catalysed by glyoxylate/hydroxypyruvate/2-ketogluconate reductase: C2747_07820.
* D-Glycerate => 2-Phospho-D-glycerate. D-Glycerate + ATP <=> 2-Phospho-D-glycerate + ADP (R08572, EC 2.7.1.165). Catalysed by glycerate 2-kinase: C2747_09450.
* D-Glucono-1,5-lactone => D-Gluconic acid. D-Glucono-1,5-lactone + H2O <=> D-Gluconic acid (R01519, EC 3.1.1.17). Catalysed by gluconolactonase: C2747_03175.
* alpha-D-Ribose 1-phosphate <=> D-Ribose 5-phosphate (R01057, EC 5.4.2.2). Catalysed by phosphomannomutase / phosphoglucomutase: C2747_03920.

This pathway is Pentose phosphate pathway - Polynucleobacter corsicus.
KEGG pathway pcos00030
Class: Metabolism > Carbohydrate metabolism

The pentose phosphate pathway is a process of glucose turnover that produces NADPH as reducing equivalents and pentoses as essential parts of nucleotides. There are two different phases in the pathway. One is irreversible oxidative phase in which glucose-6P is converted to ribulose-5P by oxidative decarboxylation, and NADPH is generated. The other is reversible non-oxidative phase in which phosphorylated sugars are interconverted to generate xylulose-5P, ribulose-5P, and ribose-5P. Phosphoribosyl pyrophosphate (PRPP) formed from ribose-5P is an activated compound used in the biosynthesis of histidine and purine/pyrimidine nucleotides. This pathway map also shows the Entner-Doudoroff pathway where 6-P-gluconate is dehydrated and then cleaved into pyruvate and glyceraldehyde-3P.

Modules complete in this genome
* PRPP biosynthesis, ribose-5P => PRPP (M00005)
* Pentose phosphate pathway, non-oxidative phase, fructose-6P => ribose-5P (M00007)
